One subsystem of AGORA2 Clostridioides difficile ERR2221119, a genome-scale metabolic model of Clostridioides difficile ERR2221119, version 2.01: 7 reactions and 5 genes.

1. Ferrochelatase, Cytosol
   Fe2+ + Protoporphyrin → 2 H+ + Protoheme  (cytosol)

2. glutamate-1-semialdehyde aminotransferase, EC 5.4.3.8
   L-Glutamate 1-semialdehyde ⇌ 5-Amino-4-oxopentanoate  (cytosol)
   Genes: ERR2221119.contigs.RAST.CDS.243

3. Porphobilinogen Synthase, EC 4.2.1.24
   2 5-Amino-4-oxopentanoate → 2 H2O + H+ + Porphobilinogen  (cytosol)
   Genes: ERR2221119.contigs.RAST.CDS.242

4. Hydroxymethylbilane Synthase, EC 2.5.1.61, 4.3.1.8
   H2O + 4 Porphobilinogen → Hydroxymethylbilane + 4 Ammonium  (cytosol)
   Genes: ERR2221119.contigs.RAST.CDS.240

5. Uroporphyrinogen-Iii Synthase, EC 4.2.1.75
   Hydroxymethylbilane → H2O + Uroporphyrinogen III  (cytosol)
   Genes: ERR2221119.contigs.RAST.CDS.241

6. Uroporphyrinogen Decarboxylase (Uroporphyrinogen Iii), EC 4.1.1.37
   4 H+ + Uroporphyrinogen III → 4 CO2 + Coproporphyrinogen III  (cytosol)

7. Coproporphyrinogen Oxidase (O2 Required), EC 1.3.3.3
   Coproporphyrinogen III + 2 H+ + O2 → 2 CO2 + 2 H2O + Protoporphyrinogen IX  (cytosol)
   Genes: ERR2221119.contigs.RAST.CDS.1647

Genes: ERR2221119.contigs.RAST.CDS.1647, ERR2221119.contigs.RAST.CDS.243, ERR2221119.contigs.RAST.CDS.240, ERR2221119.contigs.RAST.CDS.242, ERR2221119.contigs.RAST.CDS.241

Subsystem: Heme synthesis